Organism: Chara braunii
Source: MapMan bin assignment (PLAZA 5.0)

Genes assigned to this bin (1):
- CBR_g19770

MapMan bin: Photosynthesis > photophosphorylation > photosystem II > PS-II complex > oxygen-evolving center (OEC) extrinsic components > component OEC33/PsbO
Identifier: 1.1.1.2.2.1
Parent bin: Photosynthesis > photophosphorylation > photosystem II > PS-II complex > oxygen-evolving center (OEC) extrinsic components
